Organism: Micromonospora phaseoli. Proteins placed by automatic annotation (unreviewed entries).

Member: phosphatidylglycerol--prolipoprotein diacylglyceryl transferase (EC 2.5.1.145). Genes: lgt (SAMN05443287_111180, A0A1H7D2X1)
  L-cysteinyl-[prolipoprotein] + a 1,2-diacyl-sn-glycero-3-phospho-(1'-sn-glycerol) = an S-1,2-diacyl-sn-glyceryl-L-cysteinyl-[prolipoprotein] + sn-glycerol 1-phosphate + H(+) [RHEA:56712]

Pathway: lipoprotein biosynthesis (diacylglyceryl transfer) (protein modification) in Micromonospora phaseoli.
